# Carbon fixation in photosynthetic organisms - Geosporobacter ferrireducens
KEGG pathway gfe00710
Organism: Geosporobacter ferrireducens (Prokaryotes > Bacteria > Clostridia > Geosporobacter)
Derived from the reference map by orthology, which does not show that the pathway is active here.
Class: Metabolism > Energy metabolism

## Reductive pentose phosphate cycle (Calvin cycle) (module M00165, partly present)
Step 1: CO2 + D-Ribulose 1,5-bisphosphate => 3-Phospho-D-glycerate. Reaction R00024. No gene is listed for this step.
Step 2: 3-Phospho-D-glycerate => 3-Phospho-D-glyceroyl phosphate. ATP + 3-Phospho-D-glycerate <=> ADP + 3-Phospho-D-glyceroyl phosphate (R01512, EC 2.7.2.3). Catalysed by phosphoglycerate kinase: Gferi_24455.
Step 3: 3-Phospho-D-glyceroyl phosphate => D-Glyceraldehyde 3-phosphate. D-Glyceraldehyde 3-phosphate + Orthophosphate + NAD+ <=> 3-Phospho-D-glyceroyl phosphate + NADH + H+ (R01061, EC 1.2.1.12). Catalysed by glyceraldehyde 3-phosphate dehydrogenase (phosphorylating): Gferi_24450.
Step 4: D-Glyceraldehyde 3-phosphate <=> Glycerone phosphate (R01015, EC 5.3.1.1). Catalysed by triosephosphate isomerase (TIM): Gferi_18060, Gferi_24460.
Step 5: D-Glyceraldehyde 3-phosphate + Glycerone phosphate => D-Fructose 1,6-bisphosphate. D-Fructose 1,6-bisphosphate <=> Glycerone phosphate + D-Glyceraldehyde 3-phosphate (R01068, EC 4.1.2.13). Catalysed by fructose-bisphosphate aldolase, class II: Gferi_22610, Gferi_24010, Gferi_25020.
Step 6: D-Fructose 1,6-bisphosphate => D-Fructose 6-phosphate. D-Fructose 1,6-bisphosphate + H2O <=> D-Fructose 6-phosphate + Orthophosphate (R00762, EC 3.1.3.11). Catalysed by fructose-1,6-bisphosphatase II: Gferi_11180, Gferi_11185.
Step 7: D-Fructose 6-phosphate + D-Glyceraldehyde 3-phosphate <=> D-Erythrose 4-phosphate + D-Xylulose 5-phosphate (R01067, EC 2.2.1.1). Catalysed by transketolase: Gferi_18190, Gferi_18195, Gferi_20545, Gferi_20550, Gferi_22635, Gferi_22640, Gferi_23200.
Step 8: D-Erythrose 4-phosphate + Glycerone phosphate => Sedoheptulose 1,7-bisphosphate. Sedoheptulose 1,7-bisphosphate <=> Glycerone phosphate + D-Erythrose 4-phosphate (R01829, EC 4.1.2.13). Catalysed by fructose-bisphosphate aldolase, class II: Gferi_22610, Gferi_24010, Gferi_25020.
Step 9: From the product of step 7: D-Erythrose 4-phosphate + D-Fructose 6-phosphate => Sedoheptulose 7-phosphate + D-Glyceraldehyde 3-phosphate. Sedoheptulose 7-phosphate + D-Glyceraldehyde 3-phosphate <=> D-Erythrose 4-phosphate + D-Fructose 6-phosphate (R08575, EC 2.2.1.2). Catalysed by transaldolase: Gferi_25585.
Step 10: From the product of step 8: Sedoheptulose 1,7-bisphosphate => Sedoheptulose 7-phosphate. Reaction R01845. No gene is listed for this step.
Step 11: Sedoheptulose 7-phosphate + D-Glyceraldehyde 3-phosphate <=> D-Ribose 5-phosphate + D-Xylulose 5-phosphate (R01641, EC 2.2.1.1). Catalysed by transketolase: Gferi_18190, Gferi_18195, Gferi_20545, Gferi_20550, Gferi_22635, Gferi_22640, Gferi_23200.
Step 12: D-Ribose 5-phosphate <=> D-Ribulose 5-phosphate (R01056, EC 5.3.1.6). Catalysed by ribose 5-phosphate isomerase B: Gferi_11100, Gferi_18065.
Step 13: From the product of step 11: D-Xylulose 5-phosphate => D-Ribulose 5-phosphate. D-Ribulose 5-phosphate <=> D-Xylulose 5-phosphate (R01529, EC 5.1.3.1). Catalysed by ribulose-phosphate 3-epimerase: Gferi_01670.
Step 14: D-Ribulose 5-phosphate => D-Ribulose 1,5-bisphosphate. Reaction R01523. No gene is listed for this step.

## Further reactions
* Pyruvate => Phosphoenolpyruvate. ATP + Pyruvate + Orthophosphate <=> AMP + Phosphoenolpyruvate + Diphosphate (R00206, EC 2.7.9.1). Catalysed by pyruvate, orthophosphate dikinase: Gferi_02210.
